MapMan bin: Enzyme classification > EC_3 hydrolases > EC_3.6 hydrolase acting on acid anhydride
Species: Solanum lycopersicum
Database: MapMan bin assignment (PLAZA 5.0)
Identifier: 50.3.6
Parent bin: Enzyme classification > EC_3 hydrolases

Genes assigned to this bin (31):
Solyc04g025160.3 LOC543934 LOC101256037 Solyc11g013570.3 LOC101262949 LOC101252435 LOC101266563 LOC101258804 Solyc09g018650.3 Solyc06g075080.4 LOC101267482 LOC101258123 LOC101256598 Solyc10g019190.2 LOC101252471 Solyc06g083130.4 LOC101259703 Solyc11g050880.2 LOC101258050 LOC101259751 Solyc02g032580.3 Solyc12g040520.2 LOC101254338 Solyc09g092400.2 LOC101250072
LOC101246124 LOC101262543 Solyc02g032560.3 LOC101249324 Solyc09g018630.3 Solyc02g032550.3
